One subsystem of Path2Models BMID000000141739, a genome-scale metabolic model of Coprinopsis cinerea (strain Okayama-7 / 130 / ATCC MYA-4618 / FGSC 9003): 17 reactions and 18 genes.
The model assigns no subsystems; reactions are grouped by the KEGG pathway of their KEGG reaction, so a group may be only a fragment of its pathway. Arrows are two-way because the pipeline did not curate directions.

1. pyruvate:pyruvate acetaldehydetransferase (decarboxylating), EC 2.2.1.6, 4.1.3.18
   H(+) + 2 pyruvate <=> CO(2) + 2-acetyllactate  (intracellular)
   Genes: CC1G_07393 or CC1G_10573

2. 2,3-Dihydroxy-3-methylbutanoate:NADP+ oxidoreductase (isomerizing), EC 1.1.1.86
   H(+) + 2-acetyllactate + NADPH <=> NADP(+) + 2,3-dihydroxy-3-methylbutanoate  (intracellular)
   Genes: CC1G_06305

3. 2,3-Dihydroxy-3-methylbutanoate hydro-lyase, EC 4.2.1.9
   2,3-dihydroxy-3-methylbutanoate <=> H2O + 3-methyl-2-oxobutanoate  (intracellular)
   Genes: CC1G_04981

4. L-Valine:2-oxoglutarate aminotransferase, EC 2.6.1.42, 2.6.1.6
   3-methyl-2-oxobutanoate + L-glutamate <=> L-valine zwitterion + 2-oxoglutarate  (intracellular)
   Genes: CC1G_12167

5. 5,10-Methylenetetrahydrofolate:3-methyl-2-oxobutanoate hydroxymethyltransferase, EC 2.1.2.11
   (6R)-5,10-methylenetetrahydrofolate + H2O + 3-methyl-2-oxobutanoate <=> (6S)-5,6,7,8-tetrahydrofolate + 2-dehydropantoate  (intracellular)
   Genes: CC1G_05398 or CC1G_07135

6. (R)-Pantoate:NADP+ 2-oxidoreductase, EC 1.1.1.169
   H(+) + NADPH + 2-dehydropantoate <=> NADP(+) + (R)-pantoate  (intracellular)
   Genes: CC1G_01861 or CC1G_09845

7. (R)-Pantoate:beta-alanine ligase (AMP-forming), EC 6.3.2.1
   H(+) + diphosphate(3-) + AMP + (R)-pantothenate <=> beta-alanine zwitterion + ATP + (R)-pantoate  (intracellular)
   Genes: CC1G_00821

8. L-aspartate 1-carboxy-lyase (beta-alanine-forming), EC 4.1.1.11, 4.1.1.15
   H(+) + L-aspartate(1-) <=> CO(2) + beta-alanine zwitterion  (intracellular)
   Genes: CC1G_03790 or CC1G_05236

9. Pantothenate amidohydrolase, EC 3.5.1.22
   H2O + (R)-pantothenate <=> beta-alanine zwitterion + (R)-pantoate  (intracellular)
   Genes: CC1G_00821

10. N-[(R)-4'-Phosphopantothenoyl]-L-cysteine carboxy-lyase, EC 4.1.1.36
   H(+) + N-[(R)-4-phosphonatopantothenoyl]-L-cysteinate <=> CO(2) + D-pantetheine 4'-phosphate  (intracellular)
   Genes: CC1G_14945

11. ATP:pantothenate 4'-phosphotransferase, EC 2.7.1.33, 2.7.1.34
   H(+) + D-pantetheine 4'-phosphate + ADP <=> pantetheine + ATP  (intracellular)
   Genes: CC1G_06625

12. ATP:dephospho-CoA 3'-phosphotransferase, EC 2.7.1.24
   H(+) + CoA + ADP <=> ATP + 3'-dephospho-CoA(2-)  (intracellular)
   Genes: CC1G_06170

13. CoA:apo-[acyl-carrier-protein] pantetheinephosphotransferase, EC 2.7.8.-, 2.7.8.7
   CoA + apo-[acyl-carrier protein] <=> adenosine 3',5'-bisphosphate + holo-[acyl-carrier protein]  (intracellular)
   Genes: CC1G_00249 or CC1G_00093

14. ATP:pantothenate 4'-phosphotransferase, EC 2.7.1.33
   H(+) + N-[(R)-4-phosphonatopantothenoyl]-L-cysteinate + ADP <=> ATP + N-[(R)-pantothenoyl]-L-cysteinate  (intracellular)
   Genes: CC1G_06625

15. (R)-4'-Phosphopantothenate:L-cysteine ligase, EC 6.3.2.5
   H(+) + diphosphate(3-) + AMP + N-[(R)-4-phosphonatopantothenoyl]-L-cysteinate <=> ATP + (R)-4'-phosphopantothenate + L-cysteine zwitterion  (intracellular)
   Genes: CC1G_07662

16. (R)-4'-Phosphopantothenate:L-cysteine ligase, EC 6.3.2.5
   (R)-4'-phosphopantothenate + L-cysteine zwitterion + CTP(3-) <=> H(+) + diphosphate(3-) + CMP + N-[(R)-4-phosphonatopantothenoyl]-L-cysteinate  (intracellular)
   Genes: CC1G_07662

17. ATP:pantothenate 4'-phosphotransferase, EC 2.7.1.33
   H(+) + (R)-4'-phosphopantothenate + ADP <=> ATP + (R)-pantothenate  (intracellular)
   Genes: CC1G_06625

Genes: CC1G_12167, CC1G_04981, CC1G_07393, CC1G_10573, CC1G_00821, CC1G_03790, CC1G_05236, CC1G_06170, CC1G_00249, CC1G_00093, CC1G_06625, CC1G_14945, CC1G_07662, CC1G_01861, CC1G_09845, CC1G_05398, CC1G_07135, CC1G_06305

Subsystem: Pantothenate and CoA biosynthesis